EMBL GEMs Rhodothermus marinus DSM 4252: Transport, extracellular
Organism: Rhodothermus marinus DSM 4252
36 reactions and 20 genes.
The model file names no subsystems; reactions are grouped by the subsystem or pathway that their identifiers have in BiGG, VMH, KEGG or MetaCyc, so a group may be only a fragment of its pathway.

reaction | equation | compartment | EC | gene rule | PMID
ACACt2: Acetoacetate transport via proton symport | Acetoacetate [extracellular space] + H+ [extracellular space] <-> Acetoacetate [cytosol] + H+ [cytosol] | several | - | - | -
ACALDt: Acetaldehyde reversible transport | Acetaldehyde [extracellular space] <-> Acetaldehyde [cytosol] | several | - | none (spontaneous) | -
AKGMAL: Alpha ketoglutaratemalate transporter | 2-Oxoglutarate [cytosol] + L-Malate [extracellular space] <-> L-Malate [cytosol] + 2-Oxoglutarate [extracellular space] | several | - | - | -
ALAt2r: L alanine reversible transport via proton symport | L-Alanine [extracellular space] + H+ [extracellular space] <-> L-Alanine [cytosol] + H+ [cytosol] | several | - | WP_012844146.1 | -
ALAt4: Alanine-Sodium symporter | L-Alanine [extracellular space] + Sodium [extracellular space] -> L-Alanine [cytosol] + Sodium [cytosol] | several | - | WP_012844146.1 | -
ARAB_Dt: D arabinose reversible transport | D Arabinose [extracellular space] <-> D Arabinose [cytosol] | several | - | - | -
BZt: Benzoate transport (diffusion) | Benzoate [extracellular space] <-> Benzoate [cytosol] | several | - | none (spontaneous) | -
CO2t: CO2 transporter via diffusion | CO2 [extracellular space] <-> CO2 [cytosol] | several | - | none (spontaneous) | -
DADNt2: Deoxyadenosine transport in via proton symport | Deoxyadenosine [extracellular space] + H+ [extracellular space] -> Deoxyadenosine [cytosol] + H+ [cytosol] | several | - | WP_012842910.1 | -
DCYTt2: Deoxycytidine transport in via proton symport | Deoxycytidine [extracellular space] + H+ [extracellular space] -> Deoxycytidine [cytosol] + H+ [cytosol] | several | - | WP_012842910.1 | -
DURIt2: Deoxyuridine transport in via proton symport | Deoxyuridine [extracellular space] + H+ [extracellular space] -> Deoxyuridine [cytosol] + H+ [cytosol] | several | - | WP_012842910.1 | -
GLCt2: D-glucose transport in via proton symport | D-Glucose [extracellular space] + H+ [extracellular space] -> D-Glucose [cytosol] + H+ [cytosol] | several | - | WP_012844568.1 | -
GLYt2r: Glycine reversible transport via proton symport | Glycine [extracellular space] + H+ [extracellular space] <-> Glycine [cytosol] + H+ [cytosol] | several | - | WP_012844146.1 | -
GTHRDt2: Glutathione transport | Reduced glutathione [extracellular space] -> Reduced glutathione [cytosol] | several | - | - | -
GUAt2r: Guanine reversible transport via proton symport | Guanine [extracellular space] + H+ [extracellular space] -> Guanine [cytosol] + H+ [cytosol] | several | - | WP_081440090.1 | -
H2Ot: H2O transport via diffusion | H2O [extracellular space] <-> H2O [cytosol] | several | - | none (spontaneous) | -
H2St | Hydrogen sulfide [extracellular space] <-> Hydrogen sulfide [cytosol] | several | - | none (spontaneous) | -
HXANt2r: Hypoxanthine reversible transport via proton symport | H+ [extracellular space] + Hypoxanthine [extracellular space] -> H+ [cytosol] + Hypoxanthine [cytosol] | several | - | WP_081440090.1 | -
IDONt2r: L-idonate transport via proton symport, reversible | H+ [extracellular space] + L-Idonate [extracellular space] <-> H+ [cytosol] + L-Idonate [cytosol] | several | 3.6.3 | - | -
Kt2r: Potassium reversible transport  via proton symport | H+ [extracellular space] + Potassium [extracellular space] -> H+ [cytosol] + Potassium [cytosol] | several | - | WP_012842659.1 or WP_012843245.1 or WP_012843803.1 or WP_012843962.1 or WP_012844531.1 or (WP_012842658.1 and WP_012842659.1) | -
LCTSt: Lactose transport via proton symport | H+ [extracellular space] + Lactose [extracellular space] <-> H+ [cytosol] + Lactose [cytosol] | several | - | - | -
L_LACt2r: L lactate reversible transport via proton symport | H+ [extracellular space] + L-Lactate [extracellular space] <-> H+ [cytosol] + L-Lactate [cytosol] | several | - | WP_012845045.1 | -
MELIBt2: Melibiose transport in via symport | H+ [extracellular space] + Melibiose [extracellular space] -> H+ [cytosol] + Melibiose [cytosol] | several | - | - | -
NAt3_1: Sodium proton antiporter  HNA is 11 | Sodium [cytosol] + H+ [extracellular space] -> H+ [cytosol] + Sodium [extracellular space] | several | - | WP_012845148.1 | -
NH4t: Ammonia reversible transport | Ammonium [extracellular space] <-> Ammonium [cytosol] | several | - | WP_012845014.1 or WP_049772401.1 (can also be spontaneous) | -
NOt: NO transport (diffusion) | Nitric oxide [extracellular space] <-> Nitric oxide [cytosol] | several | - | - | -
O2t: O2 transport  diffusion | O2 [extracellular space] <-> O2 [cytosol] | several | - | none (spontaneous) | -
PIt2r: Phosphate reversible transport via symport | H+ [extracellular space] + Phosphate [extracellular space] <-> H+ [cytosol] + Phosphate [cytosol] | several | - | WP_012844570.1 | -
PNTOt4: Pantothenate sodium symporter | Sodium [extracellular space] + (R)-Pantothenate [extracellular space] <-> Sodium [cytosol] + (R)-Pantothenate [cytosol] | several | - | WP_012844936.1 | -
PROt2r: L proline reversible transport via proton symport | H+ [extracellular space] + L-Proline [extracellular space] <-> H+ [cytosol] + L-Proline [cytosol] | several | - | WP_012844405.1 or WP_049772400.1 | -
PROt4: Na+/Proline-L symporter | Sodium [extracellular space] + L-Proline [extracellular space] -> Sodium [cytosol] + L-Proline [cytosol] | several | - | WP_012844734.1 or WP_012844872.1 | -
PYDXNtr: Pyridoxine transport via diffusion | Pyridoxine [extracellular space] <-> Pyridoxine [cytosol] | several | - | - | -
PYRt2: Pyruvate transport in via proton symport | H+ [extracellular space] + Pyruvate [extracellular space] <-> H+ [cytosol] + Pyruvate [cytosol] | several | - | WP_012845045.1 | -
SPMDt3: Spermidine transport out via proton antiport | Spermidine [cytosol] + H+ [extracellular space] -> H+ [cytosol] + Spermidine [extracellular space] | several | - | - | -
SUCCt2r: Succinate transport via proton symport | H+ [extracellular space] + Succinate [extracellular space] <-> H+ [cytosol] + Succinate [cytosol] | several | - | - | -
URIt2: Uridine transport in via proton symport | H+ [extracellular space] + Uridine [extracellular space] -> H+ [cytosol] + Uridine [cytosol] | several | - | WP_012842910.1 | -